Organism: Arcticibacter svalbardensis MN12-7. Proteins placed by automatic annotation (unreviewed entries).

Sub-pathway: UDP from UMP (UMPK route)
Step 1 of 1: UMP kinase (EC 2.7.4.22). Genes: pyrH (ADIARSV_2834, R9GR20)
  UMP + ATP = UDP + ADP [RHEA:24400]

Sub-pathway: CTP from UDP
Step 2 of 2: CTP synthase (glutamine hydrolyzing) (EC 6.3.4.2). Genes: pyrG (ADIARSV_3667, R9GMX9)
  UTP + L-glutamine + ATP + H2O = CTP + L-glutamate + ADP + phosphate + 2 H(+) [RHEA:26426]
  L-glutamine + H2O = L-glutamate + NH4(+) [RHEA:15889]
  UTP + NH4(+) + ATP = CTP + ADP + phosphate + 2 H(+) [RHEA:16597]

Pathway: CTP biosynthesis via de novo pathway (pyrimidine metabolism) in Arcticibacter svalbardensis MN12-7.
